Pathway: Protein processing in endoplasmic reticulum - Rhodanobacter denitrificans
KEGG pathway rhd04141
Organism: Rhodanobacter denitrificans (Prokaryotes > Bacteria > other Gammaproteobacteria > Rhodanobacter)
The steps and any description are KEGG's general ones. This genome's genes are matched to them by orthology.
Class: Genetic Information Processing > Folding, sorting and degradation

## Genes
- R2APBS1_2655: molecular chaperone of HSP90 family [K04079]
- R2APBS1_0449: molecular chaperone (small heat shock protein) [K13993]
- R2APBS1_1488: molecular chaperone (small heat shock protein) [K13993]
